EMBL GEMs Dyadobacter tibetensis Y620 1: Folate Metabolism
Organism: Dyadobacter tibetensis Y620 1
15 reactions and 10 genes.
The model file names no subsystems; reactions are grouped by the subsystem or pathway that their identifiers have in BiGG, VMH, KEGG or MetaCyc, so a group may be only a fragment of its pathway.

- 2-Amino-4-hydroxy-6-(erythro-1,2,3-trihydroxypropyl)dihydropteridine triphosphate + 3 H2O → Dihydroneopterin + 2 H+ + 3 Phosphate in the cytosol. Alkaline phosphatase  Dihydroneopterin (EC 3.1.3.1), encoded by WP_025762482.1.
- 2 H+ + 5forthf c → 5,10-Methenyltetrahydrofolate + Ammonium in the cytosol. Formimidoyltransferase cyclodeaminase reversible (EC 4.3.1.4), no gene assigned.
- H2O + 5,10-Methenyltetrahydrofolate ⇌ 10-Formyltetrahydrofolate + H+ in the cytosol. Methenyltetrahydrofolate cyclohydrolase (EC 3.5.4.9), encoded by WP_025761521.1.
- 10-Formyltetrahydrofolate + H2O → Formate + H+ + 5,6,7,8-Tetrahydrofolate in the cytosol. Formyltetrahydrofolate deformylase (EC 3.5.1.10), encoded by WP_084299488.1.
- ATP + Formate + 5,6,7,8-Tetrahydrofolate → 10-Formyltetrahydrofolate + ADP + Phosphate in the cytosol. Formate-tetrahydrofolate ligase (EC 6.3.4.3), encoded by WP_025761521.1.
- L-Glutamate + 5forthf c ⇌ H+ + 5,6,7,8-Tetrahydrofolate + N-Formimidoyl-L-glutamate in the cytosol. Formimidoyltransferase cyclodeaminase (EC 4.3.1.4), no gene assigned.
- 5,10-Methylenetetrahydrofolate + Nicotinamide adenine dinucleotide phosphate ⇌ 5,10-Methenyltetrahydrofolate + Nicotinamide adenine dinucleotide phosphate - reduced in the cytosol. Methylenetetrahydrofolate dehydrogenase (NADP) (EC 1.5.1.5), encoded by WP_025761521.1.
- H2O + 5,10-Methenyltetrahydrofolate → 5-Formyltetrahydrofolate + H+ in the cytosol. Tetrahydrofolate aminomethyltransferase (EC 2.1.2.10), encoded by WP_025764013.1.
- 5-Formyltetrahydrofolate + H+ → H2O + 5,10-Methenyltetrahydrofolate in the cytosol. Aminomethyltransferase (EC 2.1.2.10), encoded by WP_052353473.1.
- Glycolaldehyde + H2O + Nicotinamide adenine dinucleotide → Glycolate + 2 H+ + Nicotinamide adenine dinucleotide - reduced in the cytosol. Glycolaldehyde dehydrogenase (EC 1.2.1.21), encoded by WP_025761200.1 or WP_025761520.1.
- ATP + 2 Amino 4 hydroxy 6 hydroxymethyl 7 8 dihydropteridine → AMP + H+ + 2 Amino 4 hydroxy 6 hydroxymethyl 7 8 dihydropteridine diphosphate in the cytosol. 2-amino-4-hydroxy-6-hydroxymethyldihydropteridine diphosphokinase, encoded by WP_025765039.1.
- 4-Aminobenzoate + 2 Amino 4 hydroxy 6 hydroxymethyl 7 8 dihydropteridine diphosphate → Dihydropteroate + Diphosphate in the cytosol. Dihydropteroate synthase (EC 2.5.1.15), encoded by WP_025761316.1.
- 5,10-Methylenetetrahydrofolate + Nicotinamide adenine dinucleotide → 5,10-Methenyltetrahydrofolate + Nicotinamide adenine dinucleotide - reduced in the cytosol. Methylenetetrahydrofolate dehydrogenase  NAD (EC 1.5.1.15), no gene assigned.
- 7,8-Dihydrofolate + Nicotinamide adenine dinucleotide phosphate ⇌ Nicotinamide adenine dinucleotide phosphate - reduced + Folate in the cytosol. Dihydrofolate reductase, encoded by WP_025763764.1.
- Nicotinamide adenine dinucleotide phosphate - reduced + Folate → 7,8-Dihydrofolate + Nicotinamide adenine dinucleotide phosphate in the cytosol. Folate reductase (EC 1.5.1.3), encoded by WP_025763764.1.

Genes: WP_025762482.1, WP_025763764.1, WP_025761316.1, WP_052353473.1, WP_084299488.1, WP_025761521.1, WP_025761200.1, WP_025761520.1, WP_025765039.1, WP_025764013.1